Organism: Microvirga brassicacearum. Proteins placed by automatic annotation (unreviewed entries).

Sub-pathway: protoheme from protoporphyrin-IX
Step 1 of 1: protoporphyrin ferrochelatase (EC 4.98.1.1); coproporphyrin ferrochelatase (EC 4.99.1.9). Genes: hemH (FEZ63_02040, A0A5N3PGR2)
  heme b + 2 H(+) = protoporphyrin IX + Fe(2+) [RHEA:22584]
  Fe-coproporphyrin III + 2 H(+) = coproporphyrin III + Fe(2+) [RHEA:49572]

Pathway: protoheme biosynthesis (porphyrin-containing compound metabolism) in Microvirga brassicacearum.
